# Base excision repair - Thiomicrorhabdus immobilis
KEGG pathway tib03410
Organism: Thiomicrorhabdus immobilis (Prokaryotes > Bacteria > other Gammaproteobacteria > Thiomicrorhabdus)
Projected from a reference pathway through KEGG orthologs, so not all of it need apply to this organism.
Class: Genetic Information Processing > Replication and repair

Base excision repair (BER) is the predominant DNA damage repair pathway for the processing of small base lesions, derived from oxidation and alkylation damages. BER is normally defined as DNA repair initiated by lesion-specific DNA glycosylases and completed by either of the two sub-pathways: short-patch BER where only one nucleotide is replaced and long-patch BER where 2-13 nucleotides are replaced. Each sub-pathway of BER relies on the formation of protein complexes that assemble at the site of the DNA lesion and facilitate repair in a coordinated fashion. This process of complex formation appears to provide an increase in specificity and efficiency to the BER pathway, thereby facilitating the maintenance of genome integrity by preventing the accumulation of highly toxic repair intermediates.

## Genes
- nth (THMIRHAM_10020): endonuclease III [K10773; EC 3.2.2.-, 4.2.99.18]
- ung (THMIRHAM_04260): uracil-DNA glycosylase [K03648; EC 3.2.2.27]
- mutY (THMIRHAM_20730): A/G-specific adenine glycosylase [K03575; EC 3.2.2.31]
- mutM (THMIRHAM_19860): formamidopyrimidine-DNA glycosylase [K10563; EC 3.2.2.23, 4.2.99.18]
- xth (THMIRHAM_01210): exodeoxyribonuclease III [K01142; EC 3.1.11.2]
- nfo (THMIRHAM_19560): putative endonuclease 4 [K01151; EC 3.1.21.2]
- polA (THMIRHAM_00180): DNA polymerase I [K02335; EC 2.7.7.7]
- recJ (THMIRHAM_11890): single-stranded-DNA-specific exonuclease [K07462; EC 3.1.-.-]
- ligA (THMIRHAM_11780): DNA ligase [K01972; EC 6.5.1.2]
